Organism: Chenopodium quinoa
Source: MapMan bin assignment (MapMan store resource 546)

Genes assigned to this bin (2):
- aur62022316-ra
- aur62034940-ra

MapMan bin: Cell division > cell cycle organisation > metaphase to anaphase transition > Anaphase-Promoting Complex/Cyclosome (APC/C)-dependent ubiquitination > APC/C E3 ubiquitin protein ligase complex > platform subcomplex > component APC5
Identifier: 13.2.4.1.1.1.3
Parent bin: Cell division > cell cycle organisation > metaphase to anaphase transition > Anaphase-Promoting Complex/Cyclosome (APC/C)-dependent ubiquitination > APC/C E3 ubiquitin protein ligase complex > platform subcomplex
